EMBL GEMs Pelagibaca abyssi JLT2014: Pyrimidine catabolism
Organism: Pelagibaca abyssi JLT2014
3 reactions and 3 genes.
The model file names no subsystems; reactions are grouped by the subsystem or pathway that their identifiers have in BiGG, VMH, KEGG or MetaCyc, so a group may be only a fragment of its pathway.

1. Dihydropyrimidinase (5,6-dihydrouracil) (DHPM1), EC 3.5.2.2
   5,6-dihydrouracil + H2O → H+ + N-Carbamoyl-beta-alanine  (cytosol)
   Genes: WP_076694195.1

2. B-ureidopropionase (UPPN), EC 3.5.1.6
   2 H+ + H2O + N-Carbamoyl-beta-alanine → Beta-Alanine + CO2 + Ammonium  (cytosol)
   Genes: WP_076700262.1

3. Dihydrouracil dehydrogenase (NADP) (DURAD), EC 1.3.1.2
   5,6-dihydrouracil + Nicotinamide adenine dinucleotide phosphate ⇌ H+ + Nicotinamide adenine dinucleotide phosphate - reduced + Uracil  (cytosol)
   Genes: WP_076700254.1